Organism: Truepera radiovictrix DSM 17093, genome GCF_000092425.1 (Deinococcota); 6 of 12 orthologous groups of one pathway present.

- MenH, 2-succinyl-6-hydroxy-2,4-cyclohexadiene-1-carboxylate synthase (COG0596; EC 4.2.99.20): TRAD_RS07335 (WP_049773010.1, 306 aa), TRAD_RS08395 (WP_013178179.1, 325 aa), TRAD_RS10735 (WP_013178638.1, 292 aa), TRAD_RS11625 (WP_013178809.1, 313 aa), TRAD_RS13115 (WP_013179097.1, 301 aa), TRAD_RS15360 (WP_013178684.1, 311 aa)
  5-enolpyruvoyl-6-hydroxy-2-succinyl-cyclohex-3-ene-1-carboxylate = (1R,6R)-6-hydroxy-2-succinyl-cyclohexa-2,4-diene-1-carboxylate + pyruvate
- MenE/FadK, O-succinylbenzoic acid-CoA ligase (COG0318; EC 6.2.1.26): TRAD_RS03355 (WP_013177177.1, 521 aa)
  2-succinylbenzoate + ATP + CoA = 2-succinylbenzoyl-CoA + AMP + diphosphate
- FadM, 1,4-dihydroxy-2-naphthoyl-CoA hydrolase (COG0824; EC 3.1.2.28): TRAD_RS01185 (WP_013176753.1, 128 aa), TRAD_RS01190 (WP_013176754.1, 133 aa), TRAD_RS06865 (WP_013177874.1, 134 aa), TRAD_RS12485 (WP_013178973.1, 142 aa)
  1,4-dihydroxy-2-naphthoyl-CoA + H2O = 1,4-dihydroxy-2-naphthoate + CoA + H(+)
- MqnA, Chorismate dehydratase (COG1427; EC 4.2.1.151): TRAD_RS04550 (WP_013177414.1, 282 aa)
  chorismate = 3-[(1-carboxyvinyl)-oxy]benzoate + H2O
- MtnN, Futalosine hydrolase (COG0775; EC 3.2.2.26): TRAD_RS06365 (WP_013177773.1, 226 aa), TRAD_RS10915 (WP_013178673.1, 242 aa)
  futalosine + H2O = dehypoxanthine futalosine + hypoxanthine
- MqnD, 1,4-dihydroxy-6-naphtoate synthase (COG2107; EC 4.1.-.-): TRAD_RS06040 (WP_013177707.1, 274 aa)
Not found in this genome: MenF (COG1169), MenD (COG1165), MenC (COG1441), MenB (COG0447), MenA (COG1575), Add (COG1816)

Pathway or system: Menaquinone biosynthesis.
